Pyrimidine metabolism in Riemerella columbipharyngis DSM 24015
Subsystem of EMBL GEMs Riemerella columbipharyngis DSM 24015, a genome-scale metabolic model of Riemerella columbipharyngis DSM 24015. It holds 4 reactions and 3 genes.
The model file names no subsystems; reactions are grouped by the subsystem or pathway that their identifiers have in BiGG, VMH, KEGG or MetaCyc, so a group may be only a fragment of its pathway.

1. DCMP deaminase (DCMPDA), EC 3.5.4.12
   DCMP + H+ + H2O <-> DUMP + Ammonium  (cytosol)
   Genes: WP_092736556.1

2. ITP:cytidine 5'-phosphotransferase (ITCY), EC 2.7.1.48
   Cytidine + ITP -> CMP + H+ + IDP  (cytosol)
   Genes: WP_092736790.1

3. Pyruvate kinase(5) (PYK5), EC 2.7.1.40
   H+ + IDP + Phosphoenolpyruvate -> ITP + Pyruvate  (cytosol)
   Genes: WP_092735893.1

4. Uridine kinase (ITP:Uridine) (URIK3), EC 2.7.1.48
   ITP + Uridine -> H+ + IDP + UMP  (cytosol)
   Genes: WP_092736790.1

Genes: WP_092736556.1, WP_092736790.1, WP_092735893.1